Oleic Acid Oxidation (SMP0464382)

Organism: Parabacteroides sp. 20_3
Category: Metabolite Pathway / Metabolic
Propagated by homology from SMP0002039

Description:
The process of oleic acid B-oxidation starts with a 2-trans,5-cis-tetradecadienoyl-CoA that can be either be processed by an enoyl-CoA hydratase by interacting with a water molecules resulting in a 3-hydroxy-5-cis-tetradecenoyl-CoA, which can be oxidized in the fatty acid beta-oxidation. On the other hand 2-trans,5-cis-tetradecadienoyl-CoA can become a 3-trans,5-cis-tetradecadienoyl-CoA through a isomerase. This results interact with a water molecule through a acyl-CoA thioesterase resulting in a hydrogen ion, a coenzyme A and a 3,5-tetradecadienoate

Genes in the diagram:
menB, DXC95_14415

Compounds and other labels in the diagram:
2-trans,5-cis-tetradecadienoyl-CoA; 3,5-tetradecadienoate; 3,5-Tetradecadienoyl-CoA; 3-hydroxy-5-cis-tetradecenoyl-CoA; Coenzyme A; Fatty acid; Hydrogen Ion; Water